# RNA polymerase - Roseivivax marinus
KEGG pathway rmh03020
Organism: Roseivivax marinus (Prokaryotes > Bacteria > Alphaproteobacteria > Roseivivax)
Genes are placed on KEGG's reference pathway by orthology. The organism may not use every step.
Class: Genetic Information Processing > Transcription

Genes:
* rpoB (LVO79_12695): DNA-directed RNA polymerase subunit beta [K03043; EC 2.7.7.6]
* rpoC (LVO79_12690): DNA-directed RNA polymerase subunit beta' [K03046; EC 2.7.7.6]
* LVO79_03440: DNA-directed RNA polymerase subunit alpha [K03040; EC 2.7.7.6]
* rpoZ (LVO79_17710): DNA-directed RNA polymerase subunit omega [K03060; EC 2.7.7.6]
